# Cell cycle organisation > mitosis and meiosis > meiotic recombination > meiotic crossover > class I interference-sensitive crossover pathway > SHOC1-PTD heterodimer

Organism: Panicum hallii
Source: MapMan bin assignment (PLAZA 5.0)

Cell cycle organisation > mitosis and meiosis > meiotic recombination > meiotic crossover > class I interference-sensitive crossover pathway > SHOC1-PTD heterodimer > component PTD (2):
Pahal.3G158400, Pahal.7G282300

Cell cycle organisation > mitosis and meiosis > meiotic recombination > meiotic crossover > class I interference-sensitive crossover pathway > SHOC1-PTD heterodimer > endonuclease component SHOC1/ZIP2 (1):
Pahal.1G326000

Identifier: 13.3.5.5.1.4
Parent bin: Cell cycle organisation > mitosis and meiosis > meiotic recombination > meiotic crossover > class I interference-sensitive crossover pathway
Child terms with annotated genes: Cell cycle organisation > mitosis and meiosis > meiotic recombination > meiotic crossover > class I interference-sensitive crossover pathway > SHOC1-PTD heterodimer > component PTD (2); Cell cycle organisation > mitosis and meiosis > meiotic recombination > meiotic crossover > class I interference-sensitive crossover pathway > SHOC1-PTD heterodimer > endonuclease component SHOC1/ZIP2 (1)
